MapMan bin: Protein translocation > endoplasmic reticulum > GET post-translational insertion system > component GET3
Species: Physcomitrium patens
Database: MapMan bin assignment (PLAZA 5.0)
Identifier: 23.3.2.1
Parent bin: Protein translocation > endoplasmic reticulum > GET post-translational insertion system

Genes assigned to this bin (2):
- LOC112290952 (ATPase GET3A)
- LOC112294833 (ATPase GET3A)
